Metabolic network rhea_MYCMM of Mycobacterium marinum (strain ATCC BAA-535 / M): one group of reactions.

- hydroxymethylbilane synthase: hydroxymethylbilane + 4 NH4(+) <=> 4 porphobilinogen + H2O [generic compartment 1]. Genes: MMAR_0843
- 3-phosphoshikimate 1-carboxyvinyltransferase: 3-phosphoshikimate + phosphoenolpyruvate <=> 5-O-(1-carboxyvinyl)-3-phosphoshikimate + phosphate [generic compartment 1]. Genes: MMAR_1320
- thiamine phosphate synthase: 4-amino-2-methyl-5-(diphosphooxymethyl)pyrimidine + 2 H(+) + 2-(2-carboxy-4-methylthiazol-5-yl)ethyl phosphate <=> diphosphate + CO2 + thiamine phosphate [generic compartment 1]. Genes: MMAR_0717
- 6,7-dimethyl-8-ribityllumazine synthase: 6,7-dimethyl-8-(1-D-ribityl)lumazine + H(+) + phosphate + 2 H2O <=> 5-amino-6-(D-ribitylamino)uracil + (2S)-2-hydroxy-3-oxobutyl phosphate [generic compartment 1]. Genes: MMAR_2223
- tRNA dimethylallyltransferase: adenosine(37) in tRNA + dimethylallyl diphosphate <=> N(6)-dimethylallyladenosine(37) in tRNA + diphosphate [generic compartment 1]. Genes: MMAR_1561 or MMAR_1986
- thiamine phosphate synthase: 4-amino-2-methyl-5-(diphosphooxymethyl)pyrimidine + H(+) + 4-methyl-5-(2-phosphooxyethyl)-thiazole <=> diphosphate + thiamine phosphate [generic compartment 1]. Genes: MMAR_0717
- thiamine phosphate synthase: 4-amino-2-methyl-5-(diphosphooxymethyl)pyrimidine + 2-[(2R,5Z)-2-carboxy-4-methylthiazol-5(2H)-ylidene]ethyl phosphate + 2 H(+) <=> diphosphate + CO2 + thiamine phosphate [generic compartment 1]. Genes: MMAR_0717
- methionine adenosyltransferase: diphosphate + S-adenosyl-L-methionine + phosphate <=> ATP + L-methionine + H2O [generic compartment 1]. Genes: MMAR_2205

Group: Transferases: transferring alkyl or aryl groups, other than methyl groups (EC 2.5)
